Upstream protein: Psd
Organism: Mus musculus (translated from human by orthology)
Modification: phosphorylation
Evidence: text mining, prediction, high-throughput screens or automatic expansion of pathway diagrams; not curated as such by hand; the effect may be indirect
Protein name: PH and SEC7 domain-containing protein 1

Proteins and sites reported downstream:
- Grin2b: Tyr1472 [Sparser; PMID 12950452]